Organism: Spirosoma rhododendri. Proteins placed by automatic annotation (unreviewed entries).

Member: 3-hydroxyacyl-CoA dehydrogenase (EC 1.1.1.35). Genes: HH216_09020 (A0A7L5DPW1)
  a (3S)-3-hydroxyacyl-CoA + NAD(+) = a 3-oxoacyl-CoA + NADH + H(+) [RHEA:22432]
Other members. Genes: HH216_18275 (A0A7L5DNU9), HH216_17380 (A0A7L5DRW3)

Pathway: fatty acid beta-oxidation (lipid metabolism) in Spirosoma rhododendri.
